Protein pupylation in Actinoplanes teichomyceticus

Class: Protein modification. Proteins placed by automatic annotation (unreviewed entries).

Other members. Genes: pafA (FHX34_10378, A0A561W9K6)
